Organism: Manihot esculenta
Source: CassavaCyc table of unknown date (computationally predicted pathway/genome database)

Steps:
1. feruloyl-CoA + 16-hydroxypalmitate => coenzyme A + 16-feruloyloxypalmitate (EC 2.3.1.188)
   enzyme: "ω-hydroxypalmitate O-feruloyl transferase", encoded by Manes.03G193700, Manes.04G088000, Manes.05G155400, Manes.06G122500, Manes.11G083300, Manes.12G001800, Manes.13G000900, Manes.13G046100, Manes.14G048500, Manes.16G092500, Manes.16G127600, Manes.18G020700

Genes (12): Manes.03G193700, Manes.04G088000, Manes.05G155400, Manes.06G122500, Manes.11G083300, Manes.12G001800, Manes.13G000900, Manes.13G046100, Manes.14G048500, Manes.16G092500, Manes.16G127600, Manes.18G020700

Pathway name: esterified suberin biosynthesis

Identifier: PWY-7120
Pathway class: Metabolic Clusters; Plant Cell Structures
Linked pathways: 16-hydroxypalmitate -> suberin monomers biosynthesis
Evidence in the reference record: experimental
References: PMID 19759341, 19846769, 17259262

Summary (from the reference record of this pathway):
Suberin is a polymeric plant cell wall constituent mainly found in the epidermal tissues of underground plant parts. Suberin consists of two domains, a polyaromatic and a polyaliphatic domain. The polyaromatics are predominately located within the primary cell wall, and the polyaliphatics are located between the primary cell wall and the plasmalemma. The two domains are supposed to be cross-linked. Esterification of the different aliphatic monomers to the aromatic components and glycerol may be an important means of achieving the cross-linking that is required to form a protective hydrophobic polymeric matrix [PMID 19846769].
